Pathway: Nitrogen metabolism - Mangrovimonas sp. YM274
KEGG pathway mang00910
Organism: Mangrovimonas sp. YM274 (Prokaryotes > Bacteria > Bacteroidota > Mangrovimonas)
Projected from a reference pathway through KEGG orthologs, so not all of it need apply to this organism.
Class: Metabolism > Energy metabolism

The biological process of the nitrogen cycle is a complex interplay among different microorganisms catalyzing different reactions, where nitrogen is found in various oxidation states ranging from +5 in nitrate to -3 in ammonia. The core nitrogen cycle involves four reduction pathways and two oxidation pathways. Nitrogen fixation is the process of reducing atmospheric molecular nitrogen to ammonia, a biologically useful reduced form incorporated into amino acids and other vital compounds. The ability of fixing atmospheric nitrogen by the nitrogenase enzyme complex is present in restricted prokaryotes (diazotrophs). The other reduction pathways are assimilatory nitrate reduction and dissimilatory nitrate reduction both for conversion to ammonia, and denitrification. Denitrification is a respiration in which nitrate or nitrite is reduced as a terminal electron acceptor under low oxygen or anoxic conditions, producing gaseous nitrogen compounds (N2, NO and N2O) to the atmosphere. The two oxidation pathways are nitrification and anaerobic ammonium oxidation (anammox). Nitrification is the oxidation of ammonia (NH3) with oxygen into nitrite followed by the oxidation of nitrite into nitrate. The first step is performed by ammonia-oxidizing microorganisms (e.g., Nitrosomonas and Nitrosococcus) and the second step by nitrite-oxidizing microorganisms (e.g., Nitrobacter). Anammox is a biochemical process of oxidizing ammonium (NH4+) into dinitrogen gas (N2) using nitrite as an electron acceptor. It occurs in the anammoxosome, a membrane bound compartment inside the cytoplasm, of anammox bacteria (e.g., Planctomycetes).

[Reactions]
* Ammonia => L-Glutamine. ATP + L-Glutamate + Ammonia <=> ADP + Orthophosphate + L-Glutamine (R00253, EC 6.3.1.2). Catalysed by glutamine synthetase: RBH95_12265, RBH95_12270.
* L-Glutamate <=> Ammonia. L-Glutamate + NADP+ + H2O <=> 2-Oxoglutarate + Ammonia + NADPH + H+ (R00248, EC 1.4.1.13, 1.4.1.4). Catalysed by glutamate dehydrogenase (NADP+): gdhA (RBH95_02360); glutamate synthase (NADPH) large chain: gltB (RBH95_04025); glutamate synthase (NADPH) small chain: RBH95_04030.
* L-Glutamine => L-Glutamate. 2 L-Glutamate + NADP+ <=> L-Glutamine + 2-Oxoglutarate + NADPH + H+ (R00114, EC 1.4.1.13). Catalysed by glutamate synthase (NADPH) large chain: gltB; glutamate synthase (NADPH) small chain: RBH95_04030.
* CO2 => HCO3-. HCO3- + H+ <=> CO2 + H2O (R10092, EC 4.2.1.1). Catalysed by carbonic anhydrase: RBH95_16490, RBH95_16500.
* 2-Nitropropane => Nitrite. Ethylnitronate + Oxygen + Reduced FMN <=> Acetaldehyde + Nitrite + FMN + H2O (R00025, EC 1.13.12.16). Catalysed by nitronate monooxygenase: RBH95_10280.

[Compounds on the reference map, across all species]
Oxygen; CO2; Ammonia; L-Glutamate; Formate; L-Glutamine; Nitrite; Carbamoyl phosphate; Hydroxylamine; Nitrate; HCO3-; Formamide; Nitric oxide; Nitrogen; Nitrile; Nitrous oxide; Cyanate; Carbamate; Hydrazine; Nitroalkane

[Related pathways]
* Arginine biosynthesis; Alanine, aspartate and glutamate metabolism; Cyanoamino acid metabolism; Glyoxylate and dicarboxylate metabolism; Methane metabolism; Other carbon fixation pathways
